glycerol degradation III in Paragemmobacter aquarius
Subsystem of Gemmobacter-aquarius (paromita98/RECONSTRUCTION-OF-GENOME-SCALE-METABOLIC-MODEL), a genome-scale metabolic model of Paragemmobacter aquarius. It holds 5 reactions.

reaction | equation | compartment | EC | gene rule | PMID
glycerol hydro-lyase (3-hydroxypropanal-forming) | Glycerol => H2O + 3-Hydroxypropanal | cytosol | 4.2.1.30 | - | -
Glycerol hydro-lyase | Glycerol => H2O + Lactaldehyde | cytosol | 4.2.1.30 | - | -
Propane-1,3-diol:NAD+ 1-oxidoreductase | H+ + NADH + Propanal <=> NAD + Optal | cytosol | 1.1.1.1 | - | -
Glycerol hydro-lyase | Glycerol => H2O + L-Lactaldehyde | cytosol | 4.2.1.30 | - | -
Glycerol hydro-lyase | Glycerol => H2O + D-Lactaldehyde | cytosol | 4.2.1.30 | - | -